Photosynthesis > calvin cycle > ribulose-1,5-bisphosphat carboxylase/oxygenase (RuBisCo) activity > RuBisCo regulation > xylulose-1,5-bisphosphate phosphatase (CbbY)
Calamus simplicifolius, MapMan bin assignment (PLAZA 5.0)

Identifier: 1.2.1.3.3
Parent bin: Photosynthesis > calvin cycle > ribulose-1,5-bisphosphat carboxylase/oxygenase (RuBisCo) activity > RuBisCo regulation

Genes assigned to this bin (1):
- CALSI_Maker00019428
